Starch and sucrose metabolism - Mycolicibacterium moriokaense
KEGG pathway mmor00500
Organism: Mycolicibacterium moriokaense (Prokaryotes > Bacteria > Actinomycetota > Mycolicibacterium)
Derived from the reference map by orthology, which does not show that the pathway is active here.
Class: Metabolism > Carbohydrate metabolism

Glycogen biosynthesis, glucose-1P => glycogen/starch (module M00854, complete in this genome)
Step 1: D-Glucose 1-phosphate => UDP-glucose. UTP + D-Glucose 1-phosphate <=> Diphosphate + UDP-glucose (R00289, EC 2.7.7.9). Catalysed by UTP--glucose-1-phosphate uridylyltransferase: MMOR_16560.
Step 2: UDP-glucose => Amylose. UDP-glucose + Amylose <=> UDP + Amylose (R00292, EC 2.4.1.11). Catalysed by glycogen synthase: MMOR_44030.
Step 3: From the substrate of step 1: D-Glucose 1-phosphate => ADP-glucose. ATP + D-Glucose 1-phosphate <=> Diphosphate + ADP-glucose (R00948, EC 2.7.7.27). Catalysed by glucose-1-phosphate adenylyltransferase: glgC (MMOR_20860).
Step 4: ADP-glucose => Amylose. Reaction R02421. No gene is listed for this step.
Step 5: Amylose <=> Starch (R02110, EC 2.4.1.18). Catalysed by 1,4-alpha-glucan branching enzyme: glgB (MMOR_22420); 1,4-alpha-glucan branching enzyme: MMOR_44020.

Trehalose biosynthesis, D-glucose-1P => trehalose (module M00565, partly present)
Step 1: D-Glucose 1-phosphate => ADP-glucose. Reaction R00948 (glgC), as in step 3 of module M00854.
Step 2: ADP-glucose => Amylose. Reaction R02421. No gene is listed for this step.
Step 3: Amylose => Starch. Reaction R02110 (glgB, MMOR_44020), as in step 5 of module M00854.
Step 4: Starch => Maltodextrin. Starch + n H2O <=> (n+1) Maltodextrin (R11261, EC 3.2.1.68). Catalysed by isoamylase: glgX_1 (MMOR_06730), glgX_2 (MMOR_36890).
Step 5: Maltodextrin <=> 1-alpha-D-[(1->4)-alpha-D-Glucosyl](n-1)-alpha-D-glucopyranoside (R01824, EC 5.4.99.15). Catalysed by (1->4)-alpha-D-glucan 1-alpha-D-glucosylmutase: treY (MMOR_36900).
Step 6: 1-alpha-D-[(1->4)-alpha-D-Glucosyl](n-1)-alpha-D-glucopyranoside => alpha,alpha-Trehalose. 1-alpha-D-[(1->4)-alpha-D-Glucosyl](n-1)-alpha-D-glucopyranoside + H2O <=> alpha,alpha-Trehalose + Maltodextrin (R11256, EC 3.2.1.141). Catalysed by maltooligosyltrehalose trehalohydrolase: treZ (MMOR_36910).

Glycogen degradation, glycogen => glucose-6P (module M00855, partly present)
Step 1: Starch => D-Glucose 1-phosphate. Starch + Orthophosphate <=> Amylose + D-Glucose 1-phosphate (R02111, EC 2.4.1.1). Catalysed by glycogen phosphorylase: MMOR_22440; 4-alpha-glucanotransferase: malQ (MMOR_32650).
Step 2: D-Glucose 1-phosphate <=> D-Glucose 6-phosphate (R08639, EC 5.4.2.2). Catalysed by phosphoglucomutase: pgm (MMOR_46250).

Further reactions
  D-Glucose => D-Glucose 6-phosphate. ATP + D-Glucose <=> ADP + D-Glucose 6-phosphate (R00299, EC 2.7.1.2). Catalysed by glucokinase: MMOR_54670.
  alpha,alpha-Trehalose => D-Glucose. alpha,alpha-Trehalose + H2O <=> 2 D-Glucose (R00010, EC 3.2.1.28). Catalysed by alpha,alpha-trehalase: MMOR_48380; alpha,alpha-trehalase: MMOR_27250.
  D-Glucose 6-phosphate <=> D-Fructose 6-phosphate (R00771, EC 5.3.1.9). Catalysed by glucose-6-phosphate isomerase: pgi (MMOR_16120).
  UDP-glucose + D-Glucose 6-phosphate => alpha,alpha'-Trehalose 6-phosphate. UDP-glucose + alpha-D-Glucose 6-phosphate <=> UDP + alpha,alpha'-Trehalose 6-phosphate (R02737, EC 2.4.1.15). Catalysed by trehalose 6-phosphate synthase: otsA (MMOR_12720).
  alpha,alpha'-Trehalose 6-phosphate => alpha,alpha-Trehalose. alpha,alpha'-Trehalose 6-phosphate + H2O <=> alpha,alpha-Trehalose + Orthophosphate (R02778, EC 3.1.3.12). Catalysed by trehalose 6-phosphate phosphatase: otsB (MMOR_11690).
  alpha,alpha-Trehalose => alpha,alpha'-Trehalose 6-phosphate. alpha,alpha-Trehalose + Protein N(pi)-phospho-L-histidine <=> alpha,alpha'-Trehalose 6-phosphate + Protein histidine (R02780, EC 2.7.1.201). Catalysed by sugar PTS system EIIA component: MMOR_46410.
  D-Glucose 1-phosphate + ADP-glucose => alpha-Maltose 1-phosphate. ADP-glucose + D-Glucose 1-phosphate <=> ADP + alpha-Maltose 1-phosphate (R11530, EC 2.4.1.342). Catalysed by alpha-maltose-1-phosphate synthase: MMOR_20850.
  alpha-Maltose 1-phosphate => Amylose. alpha-Maltose 1-phosphate + Amylose(n) <=> Orthophosphate + Amylose(n+2) (R09994, EC 2.4.99.16). Catalysed by starch synthase (maltosyl-transferring): glgE (MMOR_22430).
  Cellobiose => D-Glucose. Cellobiose + H2O <=> 2 D-Glucose (R00306, EC 3.2.1.21). Catalysed by beta-glucosidase: MMOR_08740.
  Cellulose => Cellodextrin. Cellulose + H2O <=> Cellulose + Cellodextrin (R11307, EC 3.2.1.4). Catalysed by endoglucanase: MMOR_60030, celA1 (MMOR_45390).
  Cellodextrin => Cellobiose + D-Glucose. Cellodextrin + (n-2) H2O <=> (n-2) D-Glucose + Cellobiose (R02887, EC 3.2.1.21). Catalysed by beta-glucosidase: MMOR_08740.
  Cellodextrin <=> Cellobiose (R11308, EC 3.2.1.4). Catalysed by endoglucanase: MMOR_60030, celA1.
  Starch <=> Dextrin + Maltose (R02112, EC 3.2.1.1, 3.2.1.133). Catalysed by cyclomaltodextrinase / maltogenic alpha-amylase / neopullulanase: MMOR_33420; maltose alpha-D-glucosyltransferase / alpha-amylase: treS (MMOR_06690).
  Maltose => D-Glucose. Maltose + H2O <=> 2 D-Glucose (R00028, EC 3.2.1.20). Catalysed by alpha-glucosidase: MMOR_25440.
  Maltose <=> alpha,alpha-Trehalose (R01557, EC 5.4.99.16). Catalysed by maltose alpha-D-glucosyltransferase / alpha-amylase: treS.
  Maltose => Maltose 6'-phosphate. Protein N(pi)-phospho-L-histidine + Maltose <=> Protein histidine + Maltose 6'-phosphate (R04111, EC 2.7.1.208). Catalysed by sugar PTS system EIIA component: MMOR_46410.
  Maltose => D-Glucose + Amylose. Amylose + n D-Glucose <=> n Maltose (R05196, EC 2.4.1.25). Catalysed by 4-alpha-glucanotransferase: malQ.
  Maltose => alpha-Maltose 1-phosphate. ATP + Maltose <=> ADP + alpha-Maltose 1-phosphate (R09945, EC 2.7.1.175). Catalysed by maltokinase: mak (MMOR_06700).
  Cyclomaltodextrin => Maltodextrin. Cyclomaltodextrin + H2O <=> Maltodextrin (R03122, EC 3.2.1.54). Catalysed by cyclomaltodextrinase / maltogenic alpha-amylase / neopullulanase: MMOR_33420.
  Maltodextrin => Maltose. Maltodextrin + H2O <=> Maltose (R11262, EC 3.2.1.1, 3.2.1.133). Catalysed by cyclomaltodextrinase / maltogenic alpha-amylase / neopullulanase: MMOR_33420; maltose alpha-D-glucosyltransferase / alpha-amylase: treS.
  Sucrose => D-Glucose + D-Fructose. Sucrose + H2O <=> D-Fructose + D-Glucose (R00801, EC 3.2.1.20). Catalysed by alpha-glucosidase: MMOR_25440.
  D-Fructose => D-Fructose 6-phosphate. ATP + D-Fructose <=> ADP + D-Fructose 6-phosphate (R00760, EC 2.7.1.4). Catalysed by fructokinase: MMOR_15820.
  beta-D-Glucoside => D-Glucose. beta-D-Glucoside + H2O <=> D-Glucose + ROH (R03527, EC 3.2.1.21). Catalysed by beta-glucosidase: MMOR_08740.

Modules complete in this genome
  Glycogen biosynthesis, glucose-1P => glycogen/starch (M00854)
